One subsystem of Gut microbiome atlas model msp_1236, a genome-scale metabolic model of unclassified Lachnoclostridium (metagenomic species pangenome msp_1236): 3 reactions.
The model file names no subsystems; reactions are grouped by the subsystem or pathway that their identifiers have in BiGG, VMH, KEGG or MetaCyc, so a group may be only a fragment of its pathway.

1. rxn07679, EC 4.2.1.17, 4.2.1.74
   H2O + trans-2-Enoyl-OPC8-CoA -> 3-Hydroxy-OPC8-CoA  (cytosol)

2. rxn07683, EC 4.2.1.17, 4.2.1.74
   H2O + trans-2-Enoyl-OPC6-CoA -> 3-Hydroxy-OPC6-CoA  (cytosol)

3. rxn07687, EC 4.2.1.17, 4.2.1.74
   H2O + trans-2-Enoyl-OPC4-CoA -> 3-Hydroxy-OPC4-CoA  (cytosol)

Subsystem: alpha-Linolenic acid metabolism